Glycine, serine and threonine metabolism - Lipotes vexillifer (Yangtze River dolphin)
KEGG pathway lve00260
Organism: Lipotes vexillifer (Yangtze River dolphin) (Eukaryotes > Animals > Mammals > Artiodactyla)
Derived from the reference map by orthology, which does not show that the pathway is active here.
Class: Metabolism > Amino acid metabolism

Serine is derived from 3-phospho-D-glycerate, an intermediate of glycolysis, and glycine is derived from serine. Threonine is an essential amino acid, which animals cannot synthesize. In bacteria and plants, threonine is derived from aspartate.

Serine biosynthesis, glycerate-3P => serine (module M00020, complete in this genome):
Step 1: 3-Phospho-D-glycerate <=> 3-Phosphonooxypyruvate. 3-Phospho-D-glycerate + NAD+ <=> 3-Phosphonooxypyruvate + NADH + H+ (R01513, EC 1.1.1.95). Catalysed by D-3-phosphoglycerate dehydrogenase / 2-oxoglutarate reductase: PHGDH (103083319).
Step 2: 3-Phosphonooxypyruvate <=> O-Phospho-L-serine. O-Phospho-L-serine + 2-Oxoglutarate <=> 3-Phosphonooxypyruvate + L-Glutamate (R04173, EC 2.6.1.52). Catalysed by phosphoserine aminotransferase: PSAT1 (103068385).
Step 3: O-Phospho-L-serine => L-Serine. O-Phospho-L-serine + H2O <=> L-Serine + Orthophosphate (R00582, EC 3.1.3.3). Catalysed by phosphoserine phosphatase: PSPH (103070183).

Betaine biosynthesis, choline => betaine (module M00555, complete in this genome):
Step 1: Choline => Betaine aldehyde. Choline + Acceptor <=> Betaine aldehyde + Reduced acceptor (R01025, EC 1.1.99.1). Catalysed by choline dehydrogenase: CHDH (103075217).
Step 2: Betaine aldehyde => Betaine. Betaine aldehyde + NAD+ + H2O <=> Betaine + NADH + 2 H+ (R02565, EC 1.2.1.8). Catalysed by aldehyde dehydrogenase family 7 member A1: ALDH7A1 (103087111). Alternatively: Betaine aldehyde + NADP+ + H2O <=> Betaine + NADPH + 2 H+ (R02566, EC 1.2.1.8). Catalysed by aldehyde dehydrogenase family 7 member A1: ALDH7A1.

Glycine cleavage system (module M00621, complete in this genome):
Step 1: Glycine + Lipoylprotein <=> [Protein]-S8-aminomethyldihydrolipoyllysine + CO2 (R03425, EC 1.4.4.2). Catalysed by glycine cleavage system P protein (glycine dehydrogenase): GLDC (103077978).
Step 2: [Protein]-S8-aminomethyldihydrolipoyllysine + Tetrahydrofolate <=> Dihydrolipoylprotein + 5,10-Methylenetetrahydrofolate + Ammonia (R04125, EC 2.1.2.10). Catalysed by glycine cleavage system T protein (aminomethyltransferase): AMT (103075868).
Step 3: Dihydrolipoylprotein => Lipoylprotein. Dihydrolipoylprotein + NAD+ <=> Lipoylprotein + NADH + H+ (R03815, EC 1.8.1.4). Catalysed by dihydrolipoyl dehydrogenase: DLD (103072028).
Step 4: From the substrate of step 2: Glycine + Tetrahydrofolate => Ammonia + 5,10-Methylenetetrahydrofolate. Glycine + Tetrahydrofolate + NAD+ <=> 5,10-Methylenetetrahydrofolate + Ammonia + CO2 + NADH + H+ (R01221, EC 1.4.1.27). Catalysed by glycine cleavage system P protein (glycine dehydrogenase): GLDC; dihydrolipoyl dehydrogenase: DLD; glycine cleavage system T protein (aminomethyltransferase): AMT; glycine cleavage system H protein: 103069940, 103079520.

Betaine metabolism, animals, betaine => glycine (module M00974, complete in this genome):
Step 1: Betaine => N,N-Dimethylglycine. Betaine + L-Homocysteine <=> N,N-Dimethylglycine + L-Methionine (R02821, EC 2.1.1.5). Catalysed by betaine-homocysteine S-methyltransferase: BHMT (103081575).
Step 2: N,N-Dimethylglycine => Sarcosine. N,N-Dimethylglycine + Tetrahydrofolate + Electron-transferring flavoprotein <=> Sarcosine + 5,10-Methylenetetrahydrofolate + Reduced electron-transferring flavoprotein (R01565, EC 1.5.8.4). Catalysed by dimethylglycine dehydrogenase: DMGDH (103081304).
Step 3: Sarcosine => Glycine. Sarcosine + Tetrahydrofolate + Electron-transferring flavoprotein <=> Glycine + 5,10-Methylenetetrahydrofolate + Reduced electron-transferring flavoprotein (R00611, EC 1.5.8.3). Catalysed by sarcosine dehydrogenase: SARDH (103082579).

Cysteine biosynthesis, homocysteine + serine => cysteine (module M00338, complete in this genome):
Step 1: L-Serine + L-Homocysteine => L-Cystathionine. L-Serine + L-Homocysteine <=> L-Cystathionine + H2O (R01290, EC 4.2.1.22). Catalysed by cystathionine beta-synthase: CBS (103083927).
Step 2: L-Cystathionine <=> L-Cysteine. L-Cystathionine + H2O <=> L-Cysteine + Ammonia + 2-Oxobutanoate (R01001, EC 4.4.1.1). Catalysed by cystathionine gamma-lyase: CTH (103076358).

Creatine pathway (module M00047, complete in this genome):
Step 1: L-Arginine => Guanidinoacetate. L-Arginine + Glycine <=> L-Ornithine + Guanidinoacetate (R00565, EC 2.1.4.1). Catalysed by glycine amidinotransferase: GATM (103073454).
Step 2: Guanidinoacetate => Creatine. S-Adenosyl-L-methionine + Guanidinoacetate <=> S-Adenosyl-L-homocysteine + Creatine (R01883, EC 2.1.1.2). Catalysed by guanidinoacetate N-methyltransferase: GAMT (103069008).
Step 3: Creatine => Phosphocreatine. ATP + Creatine <=> ADP + Phosphocreatine (R01881, EC 2.7.3.2). Catalysed by creatine kinase: CKMT2 (103069811), CKMT1B (103079457), CKB (103081944); creatine kinase M-type: CKM (103077736).
Step 4: Phosphocreatine => Creatinine. Phosphocreatine <=> Creatinine + Orthophosphate (R07420). Non-enzymatic.

Further reactions:
  Sarcosine => Glycine. Sarcosine + H2O + Oxygen <=> Glycine + Formaldehyde + Hydrogen peroxide (R00610, EC 1.5.3.1). Catalysed by sarcosine oxidase / L-pipecolate oxidase: PIPOX (103084303).
  Glycine <=> L-Serine. 5,10-Methylenetetrahydrofolate + Glycine + H2O <=> Tetrahydrofolate + L-Serine (R00945, EC 2.1.2.1). Catalysed by glycine hydroxymethyltransferase: SHMT2 (103072453), SHMT1 (103076407).
  L-Serine => Pyruvate. L-Serine <=> Pyruvate + Ammonia (R00220, EC 4.3.1.17, 4.3.1.19). Catalysed by L-serine/L-threonine ammonia-lyase: SDSL (103084007), SDS (103084283).
  Glycine => Glyoxylate. Glycine + H2O + Oxygen <=> Glyoxylate + Ammonia + Hydrogen peroxide (R00366, EC 1.4.3.3). Catalysed by D-amino-acid oxidase: DAO (103091527).
  Glycine <=> Sarcosine. S-Adenosyl-L-methionine + Glycine <=> S-Adenosyl-L-homocysteine + Sarcosine (R00367, EC 2.1.1.20). Catalysed by glycine N-methyltransferase: GNMT (103077097).
  Glycine <=> L-2-Amino-3-oxobutanoic acid. Acetyl-CoA + Glycine <=> CoA + L-2-Amino-3-oxobutanoic acid (R00371, EC 2.3.1.29). Catalysed by glycine C-acetyltransferase: GCAT (103071934).
  Aminoacetone => Methylglyoxal. Aminoacetone + H2O + Oxygen <=> Methylglyoxal + Ammonia + Hydrogen peroxide (R02529, EC 1.4.3.21, 1.4.3.4). Catalysed by monoamine oxidase: MAOB (103076372), MAOA (103076637); primary-amine oxidase: AOC2 (103076338), AOC3 (103076781).
  Glycine <=> Glyoxylate. Glycine + 2-Oxoglutarate <=> Glyoxylate + L-Glutamate (R00372, EC 2.6.1.44). Catalysed by alanine-glyoxylate transaminase / (R)-3-amino-2-methylpropionate-pyruvate transaminase: AGXT2 (103080731); alanine-glyoxylate transaminase / serine-glyoxylate transaminase / serine-pyruvate transaminase: AGXT (103081833).
  Glycine => 5-Aminolevulinate. Succinyl-CoA + Glycine <=> 5-Aminolevulinate + CoA + CO2 (R00830, EC 2.3.1.37). Catalysed by 5-aminolevulinate synthase: ALAS1 (103084400), ALAS2 (103072141).
  L-Threonine => 2-Oxobutanoate. L-Threonine <=> 2-Oxobutanoate + Ammonia (R00996, EC 4.3.1.19). Catalysed by L-serine/L-threonine ammonia-lyase: SDSL, SDS.
  L-Threonine => L-2-Amino-3-oxobutanoic acid. L-Threonine + NAD+ <=> L-2-Amino-3-oxobutanoic acid + NADH + H+ (R01465, EC 1.1.1.103). Catalysed by threonine 3-dehydrogenase: 103068792.
  L-Serine <=> Hydroxypyruvate. L-Serine + Pyruvate <=> Hydroxypyruvate + L-Alanine (R00585, EC 2.6.1.51). Catalysed by alanine-glyoxylate transaminase / serine-glyoxylate transaminase / serine-pyruvate transaminase: AGXT.
  L-Serine <=> Glycine. L-Serine + Glyoxylate <=> Hydroxypyruvate + Glycine (R00588, EC 2.6.1.45). Catalysed by alanine-glyoxylate transaminase / serine-glyoxylate transaminase / serine-pyruvate transaminase: AGXT.
  L-Serine <=> D-Serine (R00589, EC 5.1.1.18). Catalysed by serine racemase: SRR (103080390).
  L-Serine => L-Cysteine. L-Serine + Hydrogen sulfide <=> L-Cysteine + H2O (R00891, EC 4.2.1.22). Catalysed by cystathionine beta-synthase: CBS.
  D-Glycerate <=> Hydroxypyruvate. D-Glycerate + NAD+ <=> Hydroxypyruvate + NADH + H+ (R01388, EC 1.1.1.81). Catalysed by glyoxylate/hydroxypyruvate reductase: GRHPR (103071384).
  D-Glycerate <=> Hydroxypyruvate. D-Glycerate + NADP+ <=> Hydroxypyruvate + NADPH + H+ (R01392, EC 1.1.1.79, 1.1.1.81). Catalysed by glyoxylate/hydroxypyruvate reductase: GRHPR.
  D-Glycerate => 2-Phospho-D-glycerate. D-Glycerate + ATP <=> 2-Phospho-D-glycerate + ADP (R08572, EC 2.7.1.165). Catalysed by glycerate 2-kinase: GLYCTK (103086242).
  2-Phospho-D-glycerate <=> 3-Phospho-D-glycerate (R01518, EC 5.4.2.11). Catalysed by 2,3-bisphosphoglycerate-dependent phosphoglycerate mutase: PGAM1 (103085797), PGAM2 (103072968); bisphosphoglycerate/phosphoglycerate mutase: BPGM (103089210).

Compounds on the reference map, across all species:
CO2; Ammonia; Pyruvate; Glycine; Glyoxylate; L-Aspartate; L-Serine; L-Tryptophan; L-Cysteine; Tetrahydrofolate; 2-Oxobutanoate; Choline; 5,10-Methylenetetrahydrofolate; Hydroxypyruvate; L-Threonine; 3-Phospho-D-glycerate; Sarcosine; D-Glycerate; L-Homoserine; Creatine; 5-Aminolevulinate; L-Aspartate 4-semialdehyde; Methylglyoxal; Betaine aldehyde; Guanidinoacetate; 2-Phospho-D-glycerate; Betaine; D-Serine; 1,3-Diaminopropane; O-Phospho-L-serine; N,N-Dimethylglycine; O-Phospho-L-homoserine; [Protein]-S8-aminomethyldihydrolipoyllysine; Aminoacetone; Lipoylprotein; L-Cystathionine; Phosphatidylserine; Dihydrolipoylprotein; 4-Phospho-L-aspartate; (R)-1-Aminopropan-2-ol; 3-Phosphonooxypyruvate; L-2,4-Diaminobutanoate; L-2-Amino-3-oxobutanoic acid; L-Allothreonine; Ectoine; N(gamma)-Acetyldiaminobutyrate; 5-Hydroxyectoine; N(alpha)-Acetyl-L-2,4-diaminobutyrate

Modules complete in this genome:
  Serine biosynthesis, glycerate-3P => serine (M00020)
  Cysteine biosynthesis, homocysteine + serine => cysteine (M00338)
  Creatine pathway (M00047)
  Betaine biosynthesis, choline => betaine (M00555)
  Glycine cleavage system (M00621)
  Betaine metabolism, animals, betaine => glycine (M00974)

Related pathways:
  Glycolysis / Gluconeogenesis; Citrate cycle (TCA cycle); Purine metabolism; Alanine, aspartate and glutamate metabolism; Cysteine and methionine metabolism; Valine, leucine and isoleucine biosynthesis; Arginine and proline metabolism; D-Amino acid metabolism; Glycerophospholipid metabolism; Sphingolipid metabolism; Pyruvate metabolism; Glyoxylate and dicarboxylate metabolism; Propanoate metabolism; Porphyrin metabolism; Sulfur metabolism
